MapMan bin: DNA damage response > homologous recombination repair (HR) > Smc5-Smc6 complex > NSE2-SMC5-SMC6 subcomplex
Species: Cenchrus purpureus
Database: MapMan bin assignment (PLAZA 5.0)
Identifier: 14.3.6.1
Parent bin: DNA damage response > homologous recombination repair (HR) > Smc5-Smc6 complex
Child terms with annotated genes: DNA damage response > homologous recombination repair (HR) > Smc5-Smc6 complex > NSE2-SMC5-SMC6 subcomplex > component SMC5 (2); DNA damage response > homologous recombination repair (HR) > Smc5-Smc6 complex > NSE2-SMC5-SMC6 subcomplex > component SMC6 (2); DNA damage response > homologous recombination repair (HR) > Smc5-Smc6 complex > NSE2-SMC5-SMC6 subcomplex > SUMO-ligase component HYP2/NSE2 (2)

DNA damage response > homologous recombination repair (HR) > Smc5-Smc6 complex > NSE2-SMC5-SMC6 subcomplex > component SMC5 (2):
GWHGAORA029052, GWHGAORA057419

DNA damage response > homologous recombination repair (HR) > Smc5-Smc6 complex > NSE2-SMC5-SMC6 subcomplex > component SMC6 (2):
- GWHGAORA016083
- GWHGAORA059083

DNA damage response > homologous recombination repair (HR) > Smc5-Smc6 complex > NSE2-SMC5-SMC6 subcomplex > SUMO-ligase component HYP2/NSE2 (2):
- GWHGAORA003880
- GWHGAORA038829
